Organism: Micromonospora pisi. Proteins placed by automatic annotation (unreviewed entries).

Member: enoyl-[acyl-carrier-protein] reductase (NADH) (EC 1.3.1.9). Genes: BDK92_1195 (A0A495JDL0)
  a 2,3-saturated acyl-[ACP] + NAD(+) = a (2E)-enoyl-[ACP] + NADH + H(+) [RHEA:10240]

Pathway: mycolic acid biosynthesis (lipid metabolism) in Micromonospora pisi.
